Secondary metabolism > terpenoids
Digitaria exilis, MapMan bin assignment (PLAZA 5.0)

Identifier: 9.1
Parent bin: Secondary metabolism
Child terms with annotated genes: Secondary metabolism > terpenoids > mevalonate pathway (32); Secondary metabolism > terpenoids > methylerythritol phosphate (MEP) pathway (22); Secondary metabolism > terpenoids > isoprenyl diphosphate biosynthesis (19); Secondary metabolism > terpenoids > terpene biosynthesis (70); Secondary metabolism > terpenoids > cycloartenol biosynthesis (10); Secondary metabolism > terpenoids > carotenoid biosynthesis (41)

Secondary metabolism > terpenoids > mevalonate pathway (32):
- Dexi1A01G0025200
- Dexi1A01G0030160
- Dexi1B01G0024060
- Dexi1B01G0029040
- Dexi2A01G0021810
- Dexi2A01G0023650
- Dexi2A01G0029310
- Dexi2A01G0029330
- Dexi2B01G0020340
- Dexi2B01G0022330
- Dexi2B01G0028190
- Dexi2B01G0028200
- Dexi3A01G0004970
- Dexi3A01G0035230
- Dexi3B01G0005000
- Dexi3B01G0037130
- Dexi5A01G0009690
- Dexi5B01G0010020
- Dexi6A01G0018170
- Dexi6B01G0016810
- Dexi7A01G0015260
- Dexi7A01G0016120
- Dexi7B01G0016030
- Dexi7B01G0016740
- Dexi9A01G0041150
- Dexi9A01G0048950
- Dexi9B01G0040260
- Dexi9B01G0048420
- DexiUA01G0005410
- DexiUA01G0005930
- DexiUA01G0008180
- DexiUA01G0013570

Secondary metabolism > terpenoids > methylerythritol phosphate (MEP) pathway (22):
Dexi2A01G0005800 Dexi2A01G0034730 Dexi2B01G0005280 Dexi2B01G0033450 Dexi3A01G0024160 Dexi3A01G0036440 Dexi3B01G0024860 Dexi3B01G0038370 Dexi4A01G0002920 Dexi4B01G0003150 Dexi5A01G0004810 Dexi5A01G0009960 Dexi5A01G0029860 Dexi5A01G0034800 Dexi5B01G0005410 Dexi5B01G0010280 Dexi5B01G0030180 Dexi5B01G0034860 Dexi9A01G0010030 Dexi9B01G0009590 DexiUA01G0024030 DexiUA01G0024050

Secondary metabolism > terpenoids > isoprenyl diphosphate biosynthesis (19):
Dexi1B01G0021710, Dexi2A01G0031280, Dexi2B01G0030170, Dexi3A01G0017540, Dexi3B01G0017980, Dexi5A01G0010840, Dexi5A01G0010850, Dexi5A01G0024510, Dexi5A01G0024520, Dexi5A01G0024530, Dexi5B01G0011130, Dexi5B01G0024750, Dexi5B01G0024760, Dexi7A01G0021540, Dexi7A01G0021550, Dexi7B01G0022220, Dexi7B01G0022240, DexiUA01G0006650, DexiUA01G0024050

Secondary metabolism > terpenoids > terpene biosynthesis (70):
Dexi1A01G0001770, Dexi1A01G0001780, Dexi1A01G0001790, Dexi1A01G0003670, Dexi1A01G0003700, Dexi1A01G0007440, Dexi1B01G0001700, Dexi1B01G0001710, Dexi1B01G0001720, Dexi1B01G0003680, Dexi1B01G0003720, Dexi1B01G0003930, Dexi1B01G0003960, Dexi2A01G0000160, Dexi2A01G0028020, Dexi2B01G0000130, Dexi2B01G0006580, Dexi2B01G0008160, Dexi2B01G0026620, Dexi3A01G0008370, Dexi3A01G0033820, Dexi3B01G0008470, Dexi3B01G0008480, Dexi4B01G0013540, Dexi5A01G0027950,
Dexi5A01G0033520, Dexi5B01G0028130, Dexi5B01G0033730, Dexi6A01G0003460, Dexi6B01G0003000, Dexi6B01G0003020, Dexi6B01G0003260, Dexi7A01G0001600, Dexi7A01G0006990, Dexi7A01G0010720, Dexi7A01G0018440, Dexi7B01G0001040, Dexi7B01G0002520, Dexi7B01G0007970, Dexi7B01G0011510, Dexi7B01G0019190, Dexi8A01G0002930, Dexi8A01G0009220, Dexi8A01G0013020, Dexi8A01G0014260, Dexi8A01G0014270, Dexi8A01G0017590, Dexi8B01G0002620, Dexi8B01G0008170, Dexi8B01G0011750,
Dexi8B01G0012980, Dexi8B01G0015760, Dexi9A01G0002090, Dexi9A01G0033830, Dexi9A01G0035030, Dexi9A01G0035040, Dexi9A01G0035870, Dexi9A01G0035890, Dexi9A01G0039450, Dexi9B01G0011290, Dexi9B01G0032630, Dexi9B01G0033620, Dexi9B01G0033700, Dexi9B01G0034540, Dexi9B01G0038430, DexiUA01G0001100, DexiUA01G0003780, DexiUA01G0020410, DexiUA01G0024790, DexiUA01G0025210

Secondary metabolism > terpenoids > cycloartenol biosynthesis (10):
- Dexi1B01G0003720
- Dexi9B01G0041360
- Dexi1A01G0003700
- Dexi1B01G0003960
- Dexi9B01G0004340
- Dexi9A01G0004570
- Dexi1B01G0003930
- Dexi9A01G0042230
- Dexi8B01G0002620
- Dexi1B01G0003680

Secondary metabolism > terpenoids > carotenoid biosynthesis (41):
Dexi1A01G0005840, Dexi1A01G0007260, Dexi1A01G0031520, Dexi1B01G0005530, Dexi1B01G0007060, Dexi1B01G0030490, Dexi2A01G0006860, Dexi2A01G0014960, Dexi2A01G0025580, Dexi2B01G0006350, Dexi2B01G0024190, Dexi3A01G0028830, Dexi3A01G0036040, Dexi3A01G0036770, Dexi3B01G0029920, Dexi3B01G0038000, Dexi3B01G0038610, Dexi4A01G0004680, Dexi4A01G0008720, Dexi4A01G0024430, Dexi4B01G0006240, Dexi4B01G0023750, Dexi5A01G0008150, Dexi5B01G0008660, Dexi7A01G0004030,
Dexi7A01G0008010, Dexi7A01G0016450, Dexi7B01G0004980, Dexi7B01G0008890, Dexi7B01G0017040, Dexi8A01G0012920, Dexi8B01G0011630, Dexi9A01G0019250, Dexi9A01G0024160, Dexi9A01G0045020, Dexi9A01G0048600, Dexi9B01G0018770, Dexi9B01G0023990, Dexi9B01G0044340, Dexi9B01G0048030, DexiUA01G0003620
